ecModel_batch (Yeast-Species-GEMs, ec_Schizosaccharomyces_pombe_GEM): Vitamin B6 metabolism
Organism: Schizosaccharomyces pombe
9 reactions and 4 genes.

reaction | equation | compartment | EC | gene rule | PMID
r_0069No1: 4-hydroxy-L-threonine synthase (No1) | 4-(phosphonooxy)-L-threonine + H2O + 7.9365e-05 prot_Q42598 → 4-hydroxy-L-threonine + phosphate | cytoplasm | - | THR4 | -
r_0918No1: phosphoserine transaminase (No1) | 3-phospho-hydroxypyruvate + L-glutamate + 1.225e-05 prot_Q10349 → 2-oxoglutarate + 3-phospho-serine | cytoplasm | - | SER1 | -
r_0954No1: pyridoxamine 5'-phosphate oxidase (No1) | H2O + oxygen + pyridoxamine 5'-phosphate + 0.0026969 prot_Q9UTQ1 → ammonium + hydrogen peroxide + pyridoxal 5'-phosphate | cytoplasm | - | PDX3 | -
r_0955_REVNo1: pyridoxine 5'-phosphate oxidase (reversible) (No1) | hydrogen peroxide + pyridoxal 5'-phosphate + 0.00039683 prot_Q9UTQ1 → oxygen + pyridoxine 5'-phosphate | cytoplasm | - | PDX3 | -
r_0955No1: pyridoxine 5'-phosphate oxidase (No1) | oxygen + pyridoxine 5'-phosphate + 0.00039683 prot_Q9UTQ1 → hydrogen peroxide + pyridoxal 5'-phosphate | cytoplasm | - | PDX3 | -
r_0956No1: pyridoxine oxidase (No1) | oxygen + pyridoxine + 0.00039683 prot_Q9UTQ1 → hydrogen peroxide + pyridoxal | cytoplasm | - | PDX3 | -
r_0953No1: pyridoxal oxidase (No1) | ammonium + 2 H2O + 0.5 oxygen + pyridoxal + 0.00039683 prot_Q9UTQ1 → 2 hydrogen peroxide + pyridoxamine | cytoplasm | - | PDX3 | -
r_1041No1: threonine synthase (No1) | H2O + O-phospho-L-homoserine + 0.00034722 prot_Q42598 → L-threonine + phosphate | cytoplasm | - | THR4 | -
r_2029No1: pyridoxine kinase (No1) | ATP + pyridoxine + 2.2769e-06 prot_O14242 → ADP + H+ + pyridoxine 5'-phosphate | cytoplasm | - | BUD16 | -